Pathway: O-Antigen nucleotide sugar biosynthesis - Rahnella bonaserana
KEGG pathway rbon00541
Organism: Rahnella bonaserana (Prokaryotes > Bacteria > Enterobacteria > Rahnella)
Projected from a reference pathway through KEGG orthologs, so not all of it need apply to this organism.
Class: Metabolism > Glycan biosynthesis and metabolism

ADP-LDmanHep biosynthesis, sedoheptulose-7P => ADP-LDmanHep (module M00064, complete in this genome):
1. Sedoheptulose 7-phosphate <=> D-glycero-beta-D-manno-Heptose 7-phosphate (R05645, EC 5.3.1.28). Catalysed by D-sedoheptulose 7-phosphate isomerase: lpcA (QNM34_04910).
2. D-glycero-beta-D-manno-Heptose 7-phosphate => D-glycero-beta-D-manno-Heptose 1,7-bisphosphate. ATP + D-glycero-beta-D-manno-Heptose 7-phosphate <=> ADP + D-glycero-beta-D-manno-Heptose 1,7-bisphosphate (R05646, EC 2.7.1.167). Catalysed by D-beta-D-heptose 7-phosphate kinase / D-beta-D-heptose 1-phosphate adenosyltransferase: hldE (QNM34_02785).
3. D-glycero-beta-D-manno-Heptose 1,7-bisphosphate => D-glycero-beta-D-manno-Heptose 1-phosphate. D-glycero-beta-D-manno-Heptose 1,7-bisphosphate + H2O <=> D-glycero-beta-D-manno-Heptose 1-phosphate + Orthophosphate (R05647, EC 3.1.3.82). Catalysed by D-glycero-D-manno-heptose 1,7-bisphosphate phosphatase: gmhB (QNM34_04570).
4. D-glycero-beta-D-manno-Heptose 1-phosphate => ADP-D-glycero-beta-D-manno-heptose. ATP + D-glycero-beta-D-manno-Heptose 1-phosphate <=> Diphosphate + ADP-D-glycero-beta-D-manno-heptose (R05644, EC 2.7.7.70). Catalysed by D-beta-D-heptose 7-phosphate kinase / D-beta-D-heptose 1-phosphate adenosyltransferase: hldE.
5. ADP-D-glycero-beta-D-manno-heptose <=> ADP-L-glycero-beta-D-manno-heptose (R05176, EC 5.1.3.20). Catalysed by ADP-L-glycero-D-manno-heptose 6-epimerase: rfaD (QNM34_22080).

CMP-KDO biosynthesis, ribulose-5P => CMP-KDO (module M00063, complete in this genome):
1. D-Ribulose 5-phosphate <=> D-Arabinose 5-phosphate. D-Arabinose 5-phosphate <=> D-Ribulose 5-phosphate (R01530, EC 5.3.1.13). Catalysed by arabinose-5-phosphate isomerase: QNM34_06990, kdsD (QNM34_20210).
2. D-Arabinose 5-phosphate => 3-Deoxy-D-manno-octulosonate 8-phosphate. 3-Deoxy-D-manno-octulosonate 8-phosphate + Orthophosphate <=> Phosphoenolpyruvate + D-Arabinose 5-phosphate + H2O (R03254, EC 2.5.1.55). Catalysed by 2-dehydro-3-deoxyphosphooctonate aldolase (KDO 8-P synthase): kdsA (QNM34_11715).
3. 3-Deoxy-D-manno-octulosonate 8-phosphate => 3-Deoxy-D-manno-octulosonate. 3-Deoxy-D-manno-octulosonate 8-phosphate + H2O <=> 3-Deoxy-D-manno-octulosonate + Orthophosphate (R03350, EC 3.1.3.45). Catalysed by 3-deoxy-D-manno-octulosonate 8-phosphate phosphatase (KDO 8-P phosphatase): kdsC (QNM34_20215).
4. 3-Deoxy-D-manno-octulosonate => CMP-3-deoxy-D-manno-octulosonate. CTP + 3-Deoxy-D-manno-octulosonate <=> Diphosphate + CMP-3-deoxy-D-manno-octulosonate (R03351, EC 2.7.7.38). Catalysed by 3-deoxy-manno-octulosonate cytidylyltransferase (CMP-KDO synthetase): kdsB (QNM34_07575).

dTDP-D-Fuc4NAc biosynthesis, Glc-1P => dTDP-D-Fuc4NAc (module M01025, complete in this genome):
1. D-Glucose 1-phosphate => dTDP-glucose. dTTP + D-Glucose 1-phosphate <=> Diphosphate + dTDP-glucose (R02328, EC 2.7.7.24). Catalysed by glucose-1-phosphate thymidylyltransferase: rfbA (QNM34_12865).
2. dTDP-glucose => dTDP-4-oxo-6-deoxy-D-glucose. dTDP-glucose <=> dTDP-4-oxo-6-deoxy-D-glucose + H2O (R06513, EC 4.2.1.46). Catalysed by dTDP-glucose 4,6-dehydratase: rfbB (QNM34_12870).
3. dTDP-4-oxo-6-deoxy-D-glucose => dTDP-4-amino-4,6-dideoxy-D-galactose. dTDP-4-amino-4,6-dideoxy-D-galactose + 2-Oxoglutarate <=> dTDP-4-oxo-6-deoxy-D-glucose + L-Glutamate (R04438, EC 2.6.1.59). Catalysed by dTDP-4-amino-4,6-dideoxygalactose transaminase: rffA (QNM34_21610).
4. dTDP-4-amino-4,6-dideoxy-D-galactose => dTDP-4-acetamido-4,6-dideoxy-alpha-D-galactose. Acetyl-CoA + dTDP-4-amino-4,6-dideoxy-D-galactose <=> CoA + dTDP-4-acetamido-4,6-dideoxy-alpha-D-galactose (R10142, EC 2.3.1.210). Catalysed by dTDP-4-amino-4,6-dideoxy-D-galactose acyltransferase: rffC (QNM34_21615).

UDP-ManNAcA biosynthesis, UDP-GlcNAc => UDP-ManNAcA (module M01014, complete in this genome):
1. UDP-N-acetyl-alpha-D-glucosamine <=> UDP-N-acetyl-D-mannosamine (R00420, EC 5.1.3.14). Catalysed by UDP-N-acetylglucosamine 2-epimerase (non-hydrolysing): wecB (QNM34_21625).
2. UDP-N-acetyl-D-mannosamine => UDP-N-acetyl-D-mannosaminouronate. UDP-N-acetyl-D-mannosamine + 2 NAD+ + H2O <=> UDP-N-acetyl-D-mannosaminouronate + 2 NADH + 2 H+ (R03317, EC 1.1.1.336). Catalysed by UDP-N-acetyl-D-mannosaminuronic acid dehydrogenase: wecC (QNM34_21620).

Und-P-alpha-L-Ara4N biosynthesis, UDP-Glc => UDP-L-Ara4FN => Und-P-alpha-L-Ara4N (module M00761, partly present):
1. UDP-glucose => UDP-glucuronate. Reaction R00286. No gene is listed for this step.
2. UDP-glucuronate => UDP-L-Ara4O. UDP-glucuronate + NAD+ <=> UDP-L-Ara4O + CO2 + NADH + H+ (R07658, EC 1.1.1.305). Catalysed by UDP-4-amino-4-deoxy-L-arabinose formyltransferase / UDP-glucuronic acid dehydrogenase (UDP-4-keto-hexauronic acid decarboxylating): arnA (QNM34_14295).
3. UDP-L-Ara4O => UDP-L-Ara4N. UDP-L-Ara4O + L-Glutamate <=> UDP-L-Ara4N + 2-Oxoglutarate (R07659, EC 2.6.1.87). Catalysed by UDP-4-amino-4-deoxy-L-arabinose-oxoglutarate aminotransferase: arnB (QNM34_14305).
4. UDP-L-Ara4N => UDP-L-Ara4FN. 10-Formyltetrahydrofolate + UDP-L-Ara4N <=> Tetrahydrofolate + UDP-L-Ara4FN (R07660, EC 2.1.2.13). Catalysed by UDP-4-amino-4-deoxy-L-arabinose formyltransferase / UDP-glucuronic acid dehydrogenase (UDP-4-keto-hexauronic acid decarboxylating): arnA.
5. UDP-L-Ara4FN => Undecaprenyl phosphate alpha-L-Ara4FN. UDP-L-Ara4FN + di-trans,poly-cis-Undecaprenyl phosphate <=> Undecaprenyl phosphate alpha-L-Ara4FN + UDP (R07661, EC 2.4.2.53). Catalysed by undecaprenyl-phosphate 4-deoxy-4-formamido-L-arabinose transferase: arnC (QNM34_14300).
6. Undecaprenyl phosphate alpha-L-Ara4FN => Undecaprenyl phosphate alpha-L-Ara4N. Undecaprenyl phosphate alpha-L-Ara4FN + H2O <=> Undecaprenyl phosphate alpha-L-Ara4N + Formate (R07662, EC 3.5.1.-). Catalysed by undecaprenyl phosphate-alpha-L-ara4FN deformylase: arnD (QNM34_14290).

GDP-DDmanHep biosynthesis, sedoheptulose-7P => GDP-DDmanHep (module M01028, partly present):
1. Sedoheptulose 7-phosphate <=> D-glycero-alpha-D-manno-Heptose 7-phosphate (R09769, EC 5.3.1.28). Catalysed by D-sedoheptulose 7-phosphate isomerase: lpcA.
2. D-glycero-alpha-D-manno-Heptose 7-phosphate => D-glycero-alpha-D-manno-Heptose 1,7-bisphosphate. Reaction R09770. No gene is listed for this step.
3. D-glycero-alpha-D-manno-Heptose 1,7-bisphosphate => D-glycero-alpha-D-manno-Heptose 1-phosphate. D-glycero-alpha-D-manno-Heptose 1,7-bisphosphate + H2O <=> D-glycero-alpha-D-manno-Heptose 1-phosphate + Orthophosphate (R09771, EC 3.1.3.83). Catalysed by D-glycero-D-manno-heptose 1,7-bisphosphate phosphatase: gmhB.
4. D-glycero-alpha-D-manno-Heptose 1-phosphate => GDP-D-glycero-alpha-D-manno-heptose. Reaction R09772. No gene is listed for this step.

Further reactions:
  GDP-mannose => GDP-4-dehydro-6-deoxy-D-mannose. GDP-mannose <=> GDP-4-dehydro-6-deoxy-D-mannose + H2O (R00888, EC 4.2.1.47). Catalysed by GDPmannose 4,6-dehydratase: QNM34_18275.
  D-Mannose 1-phosphate <=> GDP-mannose. GTP + D-Mannose 1-phosphate <=> Diphosphate + GDP-mannose (R00885, EC 2.7.7.13). Catalysed by mannose-1-phosphate guanylyltransferase: QNM34_18290.
  N-Acetylneuraminate => N-Acetyl-D-mannosamine. N-Acetylneuraminate <=> N-Acetyl-D-mannosamine + Pyruvate (R01811, EC 4.1.3.3). Catalysed by N-acetylneuraminate lyase: nanA (QNM34_20120).
  D-Glucose 1-phosphate <=> UDP-glucose. UTP + D-Glucose 1-phosphate <=> Diphosphate + UDP-glucose (R00289, EC 2.7.7.9). Catalysed by UTP--glucose-1-phosphate uridylyltransferase: galU (QNM34_12875).
  N-Acetyl-alpha-D-glucosamine 1-phosphate => UDP-N-acetyl-alpha-D-glucosamine. UTP + N-Acetyl-alpha-D-glucosamine 1-phosphate <=> Diphosphate + UDP-N-acetyl-alpha-D-glucosamine (R00416, EC 2.7.7.23). Catalysed by bifunctional UDP-N-acetylglucosamine pyrophosphorylase / glucosamine-1-phosphate N-acetyltransferase: glmU (QNM34_22485).

Modules complete in this genome:
  CMP-KDO biosynthesis, ribulose-5P => CMP-KDO (M00063)
  ADP-LDmanHep biosynthesis, sedoheptulose-7P => ADP-LDmanHep (M00064)
  UDP-ManNAcA biosynthesis, UDP-GlcNAc => UDP-ManNAcA (M01014)
  dTDP-D-Fuc4NAc biosynthesis, Glc-1P => dTDP-D-Fuc4NAc (M01025)
